UMP biosynthesis via de novo pathway in Natrinema hispanicum

Class: Pyrimidine metabolism. Proteins placed by automatic annotation (unreviewed entries).

Sub-pathway: (S)-dihydroorotate from bicarbonate
Step 1 of 3: carbamoyl-phosphate synthase (glutamine-hydrolyzing) (EC 6.3.5.5); glutaminase (EC 3.5.1.2). Genes: carA (SAMN04488694_11660, A0A1I0I651)
  hydrogencarbonate + L-glutamine + 2 ATP + H2O = carbamoyl phosphate + L-glutamate + 2 ADP + phosphate + 2 H(+) [RHEA:18633]
  L-glutamine + H2O = L-glutamate + NH4(+) [RHEA:15889]
Step 1 of 3: carbamoyl-phosphate synthase (glutamine-hydrolyzing) (EC 6.3.5.5); carbamoyl-phosphate synthase (ammonia) (EC 6.3.4.16). Genes: carB (SAMN04488694_1037, A0A1G6TSV7)
  hydrogencarbonate + L-glutamine + 2 ATP + H2O = carbamoyl phosphate + L-glutamate + 2 ADP + phosphate + 2 H(+) [RHEA:18633]
  hydrogencarbonate + NH4(+) + 2 ATP = carbamoyl phosphate + 2 ADP + phosphate + 2 H(+) [RHEA:18029]
Step 2 of 3: aspartate carbamoyltransferase (EC 2.1.3.2). Genes: pyrB (SAMN04488694_11060, A0A1I0GAY0)
  carbamoyl phosphate + L-aspartate = N-carbamoyl-L-aspartate + phosphate + H(+) [RHEA:20013]
Step 3 of 3: dihydroorotase (EC 3.5.2.3). Genes: pyrC (SAMN04488694_13134, A0A1I0J3Y4)
  (S)-dihydroorotate + H2O = N-carbamoyl-L-aspartate + H(+) [RHEA:24296]

Sub-pathway: orotate from (S)-dihydroorotate (quinone route)
Step 1 of 1: dihydroorotate dehydrogenase (quinone) (EC 1.3.5.2). Genes: pyrD (SAMN04488694_13132, A0A1I0J4N1)
  (S)-dihydroorotate + a quinone = orotate + a quinol [RHEA:30187]

Sub-pathway: UMP from orotate
Step 1 of 2: orotate phosphoribosyltransferase (EC 2.4.2.10). Genes: pyrE (SAMN04488694_102188, A0A1I0A0S5)
  orotidine 5'-phosphate + diphosphate = orotate + 5-phospho-alpha-D-ribose 1-diphosphate [RHEA:10380]
Step 2 of 2: orotidine-5'-phosphate decarboxylase (EC 4.1.1.23). Genes: pyrF (SAMN04488694_102143, A0A1H9ZXU8)
  orotidine 5'-phosphate + H(+) = UMP + CO2 [RHEA:11596]
